Organism: Oryza barthii
Source: ObarthiiCyc enzyme list, placed on PMN pathways by enzyme name (computationally predicted pathway/genome database)

Steps:
1. sulfite + dioxygen + H2O => hydrogen peroxide + sulfate (EC 1.8.3.1)
   enzyme: sulfite oxidase, encoded by OBART08G21480, OBART12G10880

Genes (2): OBART08G21480, OBART12G10880

Pathway name: sulfite oxidation IV

Identifier: PWY-5326
Pathway class: Sulfite Oxidation
Evidence in the reference record: computational

Summary (from the reference record of this pathway):
General background: Sulfite is generated endogenously by the metabolism of sulfur-containing amino acids such as methionine and cysteine. In addition, sulfite is formed from sulfur dioxide, an environmental pollutant, and is provided exogenously, either as a constituent of certain fruits, or as a preservative in dried fruits, vegetables and wine [PMID 8586770] [PMID 16407262]. Sulfite in excess will cause damage to the organism, by breaking disulfide bridges (sulfitolysis), forming metabolic inhibitors such as hydroxysulfonates and interfere with the availability of essential cations required for nutrition. About the pathway: Sulfite oxidation is different in plants and animals. In vertebrates the role of sulfite oxidation lays in the detoxification of sulfite derived from the decomposition of sulfur-containing amino acids. Plants assimilate sulfur by reducing sulfate via sulfite to sulfide to form cysteine. One major point is the different location of sulfite oxidase (SO). The enzyme is found in vertebrates in the mitochondria whereas the plant SO has been localized to the peroxisome [PMID 15653809]. Sulfite oxidation constitutes a converse pathway to sulfate assimilation which has been found in chloroplasts. Therefore, peroxisomal sulfite detoxification solves the problem of having two counteracting pathways in the same cell compartment [PMID 16307306]. In contrast to its animal counterpart SO lacks the heme domain, hence being the only known Mo enzyme that possesses no other redox-active centers [PMID 11598126]. It has been demonstrated that the reaction catalyzed by sulfite oxidase involves the conversion of molecular oxygen into hydrogen peroxide [PMID 16407262]. While sulfite produced during the process of sulfate assimilation is fast converted into sulfide, SO has been discussed to serve as 'safety valve' to detoxify increased levels of sulfite [PMID 16307306] which would be harmful to plants. Under such conditions (high sulfite concentration) the catalase in the peroxisomes is inhibited and excess hydrogen peroxide adds sulfite oxidizing capacities in a non-enzymatically way, hence both enzymatic and non-enzymatic steps are involved in the sulfite oxidation in plants [PMID 16407262].
